# Glycosaminoglycan biosynthesis - keratan sulfate - Salvelinus fontinalis (brook trout)
KEGG pathway sfon00533
Organism: Salvelinus fontinalis (brook trout) (Eukaryotes > Animals > Fishes > other Teleostei)
Derived from the reference map by orthology, which does not show that the pathway is active here.
Class: Metabolism > Glycan biosynthesis and metabolism

Genes:
  129813118: alpha-(1,6)-fucosyltransferase-like [K00717; EC 2.4.1.68]
  129817137: alpha-(1,6)-fucosyltransferase-like [K00717; EC 2.4.1.68]
  129825459: alpha-(1,6)-fucosyltransferase-like isoform X1 [K00717; EC 2.4.1.68]
  129827251: N-acetyllactosaminide beta-1,3-N-acetylglucosaminyltransferase 2-like [K00741; EC 2.4.1.149]
  129838521: N-acetyllactosaminide beta-1,3-N-acetylglucosaminyltransferase 2-like [K00741; EC 2.4.1.149]
  129839126: N-acetyllactosaminide beta-1,3-N-acetylglucosaminyltransferase 2-like [K00741; EC 2.4.1.149]
  si:dkey-175m17.6 (129863959): (RefSeq) N-acetyllactosaminide beta-1,3-N-acetylglucosaminyltransferase 2 [K00741; EC 2.4.1.149]
  129864952: N-acetyllactosaminide beta-1,3-N-acetylglucosaminyltransferase 2-like [K00741; EC 2.4.1.149]
  129864968: N-acetyllactosaminide beta-1,3-N-acetylglucosaminyltransferase 2-like [K00741; EC 2.4.1.149]
  129820005: CMP-N-acetylneuraminate-beta-galactosamide- alpha-2,3-sialyltransferase 1-like [K00780; EC 2.4.3.2, 2.4.3.4]
  129831080: CMP-N-acetylneuraminate-beta-galactosamide- alpha-2,3-sialyltransferase 1-like [K00780; EC 2.4.3.2, 2.4.3.4]
  129831082: CMP-N-acetylneuraminate-beta-galactosamide- alpha-2,3-sialyltransferase 1-like [K00780; EC 2.4.3.2, 2.4.3.4]
  129814337: CMP-N-acetylneuraminate-beta-1,4-galactoside alpha-2,3-sialyltransferase-like isoform X1 [K00781; EC 2.4.3.6]
  129823838: CMP-N-acetylneuraminate-beta-1,4-galactoside alpha-2,3-sialyltransferase-like isoform X1 [K00781; EC 2.4.3.6]
  129855464: CMP-N-acetylneuraminate-beta-1,4-galactoside alpha-2,3-sialyltransferase-like isoform X1 [K00781; EC 2.4.3.6]
  129869564: CMP-N-acetylneuraminate-beta-1,4-galactoside alpha-2,3-sialyltransferase-like isoform X1 [K00781; EC 2.4.3.6]
  129853446: carbohydrate sulfotransferase 1-like [K01022; EC 2.8.2.21]
  129853447: carbohydrate sulfotransferase 1-like [K01022; EC 2.8.2.21]
  129862050: carbohydrate sulfotransferase 1-like isoform X1 [K01022; EC 2.8.2.21]
  129862349: carbohydrate sulfotransferase 1-like [K01022; EC 2.8.2.21]
  129866698: carbohydrate sulfotransferase 1-like [K01022; EC 2.8.2.21]
  129866857: carbohydrate sulfotransferase 1-like [K01022; EC 2.8.2.21]
  st3gal2 (129862536): (RefSeq) CMP-N-acetylneuraminate-beta-galactosamide- alpha-2,3-sialyltransferase 2 [K03368; EC 2.4.3.2, 2.4.3.4]
  129867124: CMP-N-acetylneuraminate-beta-galactosamide- alpha-2,3-sialyltransferase 2-like [K03368; EC 2.4.3.2, 2.4.3.4]
  chst2b (129822932): carbohydrate 6-sulfotransferase 2 [K04745; EC 2.8.2.-]
  129858967: carbohydrate 6-sulfotransferase 2 [K04745; EC 2.8.2.-]
  129827901: beta-1,4-galactosyltransferase 1-like [K07966; EC 2.4.1.22, 2.4.1.90, 2.4.1.38, 2.4.1.-]
  129840933: beta-1,4-galactosyltransferase 1-like [K07966; EC 2.4.1.22, 2.4.1.90, 2.4.1.38, 2.4.1.-]
  129841132: beta-1,4-galactosyltransferase 1-like [K07966; EC 2.4.1.22, 2.4.1.90, 2.4.1.38, 2.4.1.-]
  129841151: beta-1,4-galactosyltransferase 1-like [K07966; EC 2.4.1.22, 2.4.1.90, 2.4.1.38, 2.4.1.-]
  129858133: beta-1,4-galactosyltransferase 1-like [K07966; EC 2.4.1.22, 2.4.1.90, 2.4.1.38, 2.4.1.-]
  129814106: beta-1,4-galactosyltransferase 2-like [K07967; EC 2.4.1.22, 2.4.1.90, 2.4.1.38, 2.4.1.-]
  b4galt2 (129824031): (RefSeq) beta-1,4-galactosyltransferase 2 isoform X1 [K07967; EC 2.4.1.22, 2.4.1.90, 2.4.1.38, 2.4.1.-]
  129837191: beta-1,4-galactosyltransferase 3-like [K07968; EC 2.4.1.90, 2.4.1.38, 2.4.1.-]
  si:dkey-199f5.8 (129857427): (RefSeq) beta-1,4-galactosyltransferase 3 [K07968; EC 2.4.1.90, 2.4.1.38, 2.4.1.-]
  b4galt3 (129861211): (RefSeq) beta-1,4-galactosyltransferase 3 [K07968; EC 2.4.1.90, 2.4.1.38, 2.4.1.-]
  129863377: beta-1,4-galactosyltransferase 4-like [K07969; EC 2.4.1.90, 2.4.1.275, 2.4.1.-]
  129869031: beta-1,4-galactosyltransferase 4-like [K07969; EC 2.4.1.90, 2.4.1.275, 2.4.1.-]
  chst6 (129867162): carbohydrate 6-sulfotransferase 6 [K09671; EC 2.8.2.-]
